One subsystem of EMBL GEMs Lysinimicrobium rhizosphaerae NBRC 109397, a genome-scale metabolic model of Lysinimicrobium rhizosphaerae NBRC 109397: 86 reactions and 77 genes.
The model file names no subsystems; reactions are grouped by the subsystem or pathway that their identifiers have in BiGG, VMH, KEGG or MetaCyc, so a group may be only a fragment of its pathway.

reaction | equation | compartment | EC | gene rule | PMID
4-amino-4-deoxychorismate synthase | Chorismate + L-Glutamine -> 4-amino-4-deoxychorismate + L-Glutamate | cytosol | 2.6.1.85 | WP_062311635.1 and WP_062314210.1 | -
4-aminobenzoate synthase | 4-amino-4-deoxychorismate -> 4-Aminobenzoate + H+ + Pyruvate | cytosol | 4.1.3.38 | WP_062309983.1 or WP_084830113.1 | -
1-deoxy-D-xylulose 5-phosphate synthase | Glyceraldehyde 3-phosphate + H+ + Pyruvate -> CO2 + 1-deoxy-D-xylulose 5-phosphate | cytosol | 2.2.1.7 | WP_084830108.1 | -
1-deoxy-D-xylulose reductoisomerase | 1-deoxy-D-xylulose 5-phosphate + H+ + NADPH -> 2-C-methyl-D-erythritol 4-phosphate + NADP+ | cytosol | 1.1.1.267 | WP_062313018.1 | -
2-C-methyl-D-erythritol 4-phosphate cytidylyltransferase | 2-C-methyl-D-erythritol 4-phosphate + CTP + H+ -> 4-(cytidine 5'-diphospho)-2-C-methyl-D-erythritol + Diphosphate | cytosol | 2.7.7.60 | WP_062311136.1 | -
4-(cytidine 5'-diphospho)-2-C-methyl-D-erythritol kinase | 4-(cytidine 5'-diphospho)-2-C-methyl-D-erythritol + ATP -> 2-phospho-4-(cytidine 5'-diphospho)-2-C-methyl-D-erythritol + ADP + H+ | cytosol | 2.7.1.148 | WP_062311002.1 | -
2-C-methyl-D-erythritol 2,4-cyclodiphosphate synthase | 2-phospho-4-(cytidine 5'-diphospho)-2-C-methyl-D-erythritol -> 2-C-methyl-D-erythritol 2,4-cyclodiphosphate + CMP | cytosol | 4.6.1.12 | WP_062311134.1 | -
2C-methyl-D-erythritol 2,4 cyclodiphosphate dehydratase | 2-C-methyl-D-erythritol 2,4-cyclodiphosphate + NADH -> 1-hydroxy-2-methyl-2-(E)-butenyl 4-diphosphate + H2O + NAD+ | cytosol | - | WP_062313014.1 | -
1-hydroxy-2-methyl-2-(E)-butenyl 4-diphosphate reductase (dmpp) | H+ + 1-hydroxy-2-methyl-2-(E)-butenyl 4-diphosphate + NADH -> Dimethylallyl diphosphate + H2O + NAD+ | cytosol | 1.17.1.2 | WP_062310870.1 or WP_062311862.1 | -
Dimethylallyltranstransferase | Dimethylallyl diphosphate + Isopentenyl diphosphate -> Geranyl diphosphate + Diphosphate | cytosol | 2.5.1.1 | WP_062313868.1 or WP_062314202.1 or WP_084830105.1 | -
Geranyltranstransferase | Geranyl diphosphate + Isopentenyl diphosphate -> Farnesyl diphosphate + Diphosphate | cytosol | 2.5.1.10 | WP_062310908.1 or WP_062313868.1 or WP_062314204.1 | -
Octaprenyl pyrophosphate synthase | Farnesyl diphosphate + 5 Isopentenyl diphosphate -> All-trans-Octaprenyl diphosphate + 5 Diphosphate | cytosol | 2.5.1.90 | WP_062313868.1 or WP_084830105.1 | -
1,4-dihydroxy-2-naphthoate octaprenyltransferase | 1,4-Dihydroxy-2-naphthoate + All-trans-Octaprenyl diphosphate -> 2-Demethylmenaquinone 8 + CO2 + H+ + Diphosphate | cytosol | - | WP_062313907.1 | -
S-adenosylmethione:2-demethylmenaquinone methyltransferase | 2-Demethylmenaquinone 8 + S-Adenosyl-L-methionine -> S-Adenosyl-L-homocysteine + H+ + Menaquinone 8 | cytosol | - | - | -
L-aspartate oxidase | L-Aspartate + Menaquinone 8 -> H+ + Iminoaspartate + Menaquinol 8 | cytosol | - | WP_062311167.1 | -
Quinolinate synthase | Dihydroxyacetone phosphate + Iminoaspartate -> 2 H2O + Phosphate + Quinolinate | cytosol | 2.5.1.72 | WP_062311566.1 | -
Nicotinate-nucleotide diphosphorylase (carboxylating) | 2 H+ + 5-Phospho-alpha-D-ribose 1-diphosphate + Quinolinate -> CO2 + Nicotinate D-ribonucleotide + Diphosphate | cytosol | 2.4.2.19 | WP_062311163.1 | -
1-hydroxy-2-methyl-2-(E)-butenyl 4-diphosphate reductase (ipdp) | H+ + 1-hydroxy-2-methyl-2-(E)-butenyl 4-diphosphate + NADH -> H2O + Isopentenyl diphosphate + NAD+ | cytosol | 1.17.1.2 | WP_062310870.1 or WP_062311862.1 | -
Dihydrofolate synthase | ATP + Dihydropteroate + L-Glutamate -> ADP + 7,8-Dihydrofolate + H+ + Phosphate | cytosol | 6.3.2.17 | WP_062309970.1 | -
Dihydrofolate reductase | 7,8-Dihydrofolate + H+ + NADPH <-> NADP+ + 5,6,7,8-Tetrahydrofolate | cytosol | 1.5.1.3 | WP_062312958.1 or WP_062313669.1 | -
Glutamyl-tRNA synthetase | ATP + L-Glutamate + TRNA (Glu) -> AMP + L-Glutamyl-tRNA(Glu) + Diphosphate | cytosol | 6.1.1.24 | - | -
Glutamyl-tRNA reductase | L-Glutamyl-tRNA(Glu) + H+ + NADPH -> L-Glutamate 1-semialdehyde + NADP+ + TRNA (Glu) | cytosol | 1.2.1.70 | WP_084830019.1 | -
Glutamate-1-semialdehyde aminotransferase | L-Glutamate 1-semialdehyde <-> 5-Amino-4-oxopentanoate | cytosol | 5.4.3.8 | WP_062310683.1 or WP_062313549.1 | -
Porphobilinogen synthase | 2 5-Amino-4-oxopentanoate -> H+ + 2 H2O + Porphobilinogen | cytosol | 4.2.1.24 | WP_062313546.1 | -
Hydroxymethylbilane synthase | H2O + 4 Porphobilinogen -> Hydroxymethylbilane + 4 Ammonium | cytosol | 4.3.1.8 | WP_062313542.1 | -
Uroporphyrinogen-III synthase | Hydroxymethylbilane -> H2O + Uroporphyrinogen III | cytosol | 4.2.1.75 | WP_062313544.1 | -
Uroporphyrinogen methyltransferase | 2 S-Adenosyl-L-methionine + Uroporphyrinogen III -> 2 S-Adenosyl-L-homocysteine + Dihydrosirohydrochlorin + H+ | cytosol | 2.1.1.107 | WP_062313551.1 | -
Sirohydrochlorin dehydrogenase (NAD) | Dihydrosirohydrochlorin + NAD+ -> H+ + NADH + Sirohydrochlorin | cytosol | 1.3.1.76 | WP_062313551.1 | -
Sirohydrochlorin ferrochelatase | Fe2+ + Sirohydrochlorin -> 3 H+ + Siroheme | cytosol | 4.99.1.4 | WP_062313551.1 | -
SHCHD3 | Dihydrosirohydrochlorin + NAD+ -> H+ + NADH + Sirohydrochlorin 2 | cytosol | - | WP_062313551.1 | -
Uroporphyrinogen decarboxylase (uroporphyrinogen III) | 4 H+ + Uroporphyrinogen III -> 4 CO2 + Coproporphyrinogen III | cytosol | 4.1.1.37 | WP_062310892.1 | -
Coproporphyrinogen oxidase (O2 required) | Coproporphyrinogen III + 2 H+ + O2 -> 2 CO2 + 2 H2O + Protoporphyrinogen IX | cytosol | 1.3.3.3 | WP_084830254.1 | -
Protoporphyrinogen oxidase (aerobic) | 1.5 O2 + Protoporphyrinogen IX -> 3 H2O + Protoporphyrin | cytosol | 1.3.3.4 | WP_062310890.1 or WP_062311725.1 | -
Ferrochelatase | Fe2+ + Protoporphyrin -> 2 H+ + Protoheme | cytosol | 4.99.1.1 | WP_062310886.1 | -
Protoporphyrinogen oxidase (anaerobic) | 3 Fumarate + Protoporphyrinogen IX -> Protoporphyrin + 3 Succinate | cytosol | 1.3.3.4 | WP_062311725.1 | -
O-Phospho-4-hydroxy-L-threonine:2-oxoglutarate aminotransferase | L-Glutamate + 2-Oxo-3-hydroxy-4-phosphobutanoate <-> 2-Oxoglutarate + O-Phospho-4-hydroxy-L-threonine | cytosol | 2.6.1.52 | WP_062311098.1 | -
2-oxoglutarate decarboxylase | 2-Oxoglutarate + H+ + Thiamine diphosphate -> CO2 + Succinate semialdehyde-thiamin diphosphate anion | cytosol | 4.1.1.71 | WP_082101318.1 | -
2-succinyl-6-hydroxy-2,4-cyclohexadiene 1-carboxylate synthase | Isochorismate + Succinate semialdehyde-thiamin diphosphate anion -> 2-Succinyl-6-hydroxy-2,4-cyclohexadiene-1-carboxylate + Pyruvate + Thiamine diphosphate | cytosol | - | WP_082101318.1 | -
O-succinylbenzoate-CoA synthase | 2-Succinyl-6-hydroxy-2,4-cyclohexadiene-1-carboxylate -> H2O + O-Succinylbenzoate | cytosol | 4.2.1.113 | WP_084830276.1 | -
O-succinylbenzoate-CoA ligase | ATP + CoA + O-Succinylbenzoate -> AMP + Diphosphate + O-Succinylbenzoyl-CoA | cytosol | 6.2.1.26 | WP_084830284.1 | -
Naphthoate synthase | O-Succinylbenzoyl-CoA -> CoA + 1,4-Dihydroxy-2-naphthoate | cytosol | 4.1.3.36 | WP_062313898.1 | -
4-Hydroxy-L-threonine synthase | H2O + O-Phospho-4-hydroxy-L-threonine -> 4-Hydroxy-L-threonine + Phosphate | cytosol | 4.2.3.1 | WP_062312209.1 | -
4-Hydroxy-L-threonine kinase | 4-Hydroxy-L-threonine + ATP -> ADP + H+ + O-Phospho-4-hydroxy-L-threonine | cytosol | 2.7.1 | - | -
Aspartate 1-decarboxylase | L-Aspartate + H+ -> Beta-Alanine + CO2 | cytosol | 4.1.1.15 | WP_062311169.1 or WP_062311936.1 | -
Pantothenate synthase | Beta-Alanine + ATP + (R)-Pantoate -> AMP + H+ + (R)-Pantothenate + Diphosphate | cytosol | 6.3.2.1 | WP_062311171.1 | -
Pantothenate kinase | ATP + (R)-Pantothenate -> D-4'-Phosphopantothenate + ADP + H+ | cytosol | 2.7.1.33 | WP_062314523.1 | -
Phosphopantothenate-cysteine ligase | D-4'-Phosphopantothenate + CTP + L-Cysteine -> N-((R)-4-Phosphopantothenoyl)-L-cysteine + CMP + H+ + Diphosphate | cytosol | 6.3.2.5 | WP_062311691.1 | -
Phosphopantothenoylcysteine decarboxylase | N-((R)-4-Phosphopantothenoyl)-L-cysteine + H+ -> CO2 + Pantetheine 4'-phosphate | cytosol | 4.1.1.36 | WP_062311691.1 | -
Pantetheine-phosphate adenylyltransferase | ATP + H+ + Pantetheine 4'-phosphate -> Dephospho-CoA + Diphosphate | cytosol | 2.7.7.3 | WP_062314666.1 | -
Dephospho-CoA kinase | ATP + Dephospho-CoA -> ADP + CoA + H+ | cytosol | 2.7.1.24 | WP_062311861.1 | -
L-aspartate oxidase | L-Aspartate + Ubiquinone-8 -> H+ + Iminoaspartate + Ubiquinol-8 | cytosol | - | WP_062311167.1 | -
L-aspartate oxidase | L-Aspartate + Fumarate -> H+ + Iminoaspartate + Succinate | cytosol | 1.5.99 | WP_062311167.1 | -
L-aspartate oxidase | L-Aspartate + O2 -> H+ + Hydrogen peroxide + Iminoaspartate | cytosol | 1.4.3.16 | WP_062311167.1 | -
Chorismate pyruvate lyase | Chorismate -> 4-Hydroxybenzoate + Pyruvate | cytosol | 4.1.3.40 | - | -
3,4-Dihydroxy-2-butanone-4-phosphate synthase | D-Ribulose 5-phosphate -> 3,4-dihydroxy-2-butanone 4-phosphate + Formate + H+ | cytosol | 4.1.99.12 | WP_082227170.1 | -
Riboflavin synthase | 4-(1-D-Ribitylamino)-5-aminouracil + 3,4-dihydroxy-2-butanone 4-phosphate -> 6,7-Dimethyl-8-(1-D-ribityl)lumazine + 2 H2O + Phosphate | cytosol | 2.5.1.78 | WP_062311700.1 and WP_062311701.1 | -
Riboflavin synthase | 2 6,7-Dimethyl-8-(1-D-ribityl)lumazine -> 4-(1-D-Ribitylamino)-5-aminouracil + Riboflavin | cytosol | 2.5.1.9 | WP_062311700.1 and WP_062311701.1 | -
Riboflavin kinase | ATP + Riboflavin -> ADP + FMN + H+ | cytosol | 2.7.1.26 | WP_062311895.1 or WP_062313079.1 | -
FMN adenylyltransferase | ATP + FMN + H+ -> FAD + Diphosphate | cytosol | 2.7.7.2 | WP_062313079.1 | -
FMN reductase | FMN + H+ + NADH -> Reduced FMN + NAD+ | cytosol | 1.5.1.42 | WP_062310520.1 or WP_062313510.1 or WP_062313996.1 | -
FMN reductase | FMN + H+ + NADPH -> Reduced FMN + NADP+ | cytosol | 1.5.1.39 | WP_062313510.1 or WP_062313996.1 | -
Erythrose 4-phosphate dehydrogenase | D-Erythrose 4-phosphate + H2O + NAD+ <-> 4-Phospho-D-erythronate + 2 H+ + NADH | cytosol | 1.2.1.72 | - | -
Erythronate 4-phosphate (4per) dehydrogenase | 4-Phospho-D-erythronate + NAD+ <-> H+ + NADH + 2-Oxo-3-hydroxy-4-phosphobutanoate | cytosol | 1.1.1.290 | WP_084830061.1 | -
GDP diphosphokinase | ATP + GDP -> AMP + H+ + Guanosine 3',5'-bis(diphosphate) | cytosol | 2.7.6.5 | - | -
Guanosine-3',5'-bis(diphosphate) 3'-diphosphatase | H2O + Guanosine 3',5'-bis(diphosphate) -> GDP + Diphosphate | cytosol | 3.1.7.2 | WP_062310955.1 | -
Glutathione oxidoreductase | Oxidized glutathione + H+ + NADPH <-> 2 Reduced glutathione + NADP+ | cytosol | 1.8.1.7 | - | -
GTP cyclohydrolase I | GTP + H2O -> 2-Amino-4-hydroxy-6-(erythro-1,2,3-trihydroxypropyl)dihydropteridine triphosphate + Formate + H+ | cytosol | 3.5.4.16 | WP_062311183.1 | -
Dihydroneopterin triphosphate pyrophosphatase | 2-Amino-4-hydroxy-6-(erythro-1,2,3-trihydroxypropyl)dihydropteridine triphosphate + H2O -> Dihydroneopterin monophosphate + H+ + Diphosphate | cytosol | 3.6.1.67 | WP_062311393.1 or WP_062311644.1 or WP_062312833.1 or WP_062313344.1 | -
Dihydroneopterin monophosphate dephosphorylase | Dihydroneopterin monophosphate + H2O -> Dihydroneopterin + Phosphate | cytosol | 3.6.1.- | WP_062312833.1 | -
GTP cyclohydrolase II (25drapp) | GTP + 3 H2O -> 2,5-Diamino-6-(ribosylamino)-4-(3H)-pyrimidinone 5'-phosphate + Formate + 2 H+ + Diphosphate | cytosol | 3.5.4.25 | WP_082227170.1 | -
Diaminohydroxyphosphoribosylaminopryrimidine deaminase (25drapp) | 2,5-Diamino-6-(ribosylamino)-4-(3H)-pyrimidinone 5'-phosphate + H+ + H2O -> 5-Amino-6-(5'-phosphoribosylamino)uracil + Ammonium | cytosol | 3.5.4.26 | WP_062311699.1 | -
5-amino-6-(5-phosphoribosylamino)uracil reductase | 5-Amino-6-(5'-phosphoribosylamino)uracil + H+ + NADPH -> 5-Amino-6-(5'-phosphoribitylamino)uracil + NADP+ | cytosol | 1.1.1.193 | WP_062311699.1 | -
Pyrimidine phosphatase | 5-Amino-6-(5'-phosphoribitylamino)uracil + H2O -> 4-(1-D-Ribitylamino)-5-aminouracil + Phosphate | cytosol | 3.1.3.- | - | -
GTP diphosphokinase | ATP + GTP -> AMP + Guanosine 3'-diphosphate 5'-triphosphate + H+ | cytosol | 2.7.6.5 | WP_062311911.1 or WP_082227162.1 | -
Guanosine 3'-diphosphate 5'-triphosphate 3'-diphosphatase | Guanosine 3'-diphosphate 5'-triphosphate + H2O -> GTP + Diphosphate | cytosol | 3.1.7.2 | WP_062310955.1 | -
Isochorismate synthase | Chorismate <-> Isochorismate | cytosol | 5.4.4.2 | - | -
3-methyl-2-oxobutanoate hydroxymethyltransferase | 3-Methyl-2-oxobutanoate + H2O + 5,10-Methylenetetrahydrofolate -> 2-Dehydropantoate + 5,6,7,8-Tetrahydrofolate | cytosol | 2.1.2.11 | WP_062311505.1 | -
2-dehydropantoate 2-reductase | 2-Dehydropantoate + H+ + NADPH -> NADP+ + (R)-Pantoate | cytosol | 1.1.1.169 | WP_062311526.1 or WP_062312629.1 | -
NAD diphosphatase | H2O + NAD+ -> AMP + 2 H+ + NMN | cytosol | 3.6.1.9 | WP_062312007.1 or WP_062312453.1 | -
NAD kinase | ATP + NAD+ -> ADP + H+ + NADP+ | cytosol | 2.7.1.23 | WP_062314743.1 | -
NAD synthase (nh3) | ATP + Deamino-NAD+ + Ammonium -> AMP + H+ + NAD+ + Diphosphate | cytosol | 6.3.1.5 | WP_062311506.1 | -
Nicotinamidase | H2O + Nicotinamide -> Nicotinate + Ammonium | cytosol | 3.5.1.19 | WP_062313845.1 | -
Thiamine kinase | ATP + Thiamin -> ADP + H+ + Thiamin monophosphate | cytosol | 2.7.1.89 | - | -
Thiamine-phosphate kinase | ATP + Thiamin monophosphate -> ADP + Thiamine diphosphate | cytosol | 2.7.4.16 | WP_062314654.1 | -
Pyridoxine 5-phosphate phosphatase | H2O + Pyridoxine 5'-phosphate -> Phosphate + Pyridoxine | cytosol | 3.1.3.74 | WP_062314715.1 | -
Pyridoxine kinase | ATP + Pyridoxine -> ADP + H+ + Pyridoxine 5'-phosphate | cytosol | 2.7.1.35 | - | -

Genes: WP_062312209.1, WP_062309983.1, WP_084830113.1, WP_062311635.1, WP_062314210.1, WP_062311699.1, WP_062311169.1, WP_062311936.1, WP_062311167.1, WP_062311002.1, WP_084830254.1, WP_082227170.1, WP_062312958.1, WP_062313669.1, WP_062309970.1, WP_062313907.1, WP_062313868.1, WP_062314202.1, WP_084830105.1, WP_062310870.1, WP_062311862.1, WP_062312833.1, WP_062311393.1, WP_062311644.1, WP_062313344.1, WP_062311861.1, WP_062311526.1, WP_062312629.1, WP_062313018.1, WP_084830108.1, WP_062310886.1, WP_062313079.1, WP_062310520.1, WP_062313510.1, WP_062313996.1, WP_062310683.1, WP_062313549.1, WP_062310955.1, WP_084830019.1, WP_062310908.1, WP_062314204.1, WP_062311183.1, WP_062311911.1, WP_082227162.1, WP_062313542.1, WP_062313014.1, WP_062311134.1, WP_062311136.1, WP_062311505.1, WP_062312007.1, WP_062312453.1, WP_062314743.1, WP_062311506.1, WP_062313845.1, WP_062311163.1, WP_062313898.1, WP_062311098.1, WP_082101318.1, WP_062311171.1, WP_062314715.1, WP_084830061.1, WP_062314523.1, WP_062313546.1, WP_062311691.1, WP_062310890.1, WP_062311725.1, WP_062314666.1, WP_062311566.1, WP_062311895.1, WP_062311700.1, WP_062311701.1, WP_062313551.1, WP_084830284.1, WP_084830276.1, WP_062314654.1, WP_062313544.1, WP_062310892.1

Subsystem: Cofactor and Prosthetic Group Biosynthesis